# frontotemporal dementia and/or amyotrophic lateral sclerosis 4

Organism: Mus musculus
Source: Rat Genome Database disease ontology annotations
Evidence codes: ISO sequence orthology

An amyotrophic lateral sclerosis that has material basis in mutation in the TBK1 gene on chromosome 12q14.

Genes annotated directly (2):
- Tbk1 (TANK-binding kinase 1): ISO from OMIM; ISO from ClinVar PMID:16199547
- Kif5a (kinesin family member 5A): ISO from ClinVar PMID:25741868

Identifier: DOID:0110069
Synonyms: FTDALS4
Parent terms: is a genetic disease; is a Frontotemporal Dementia and/or Amyotrophic Lateral Sclerosis
